Glycerol degradation via glycerol kinase pathway in Desulfitobacterium chlororespirans DSM 11544

Class: Polyol metabolism. Proteins placed by automatic annotation (unreviewed entries).

Sub-pathway: sn-glycerol 3-phosphate from glycerol
Step 1 of 1: glycerol kinase (EC 2.7.1.30). Genes: glpK (SAMN02745215_01680, A0A1M7T9Y5)
  glycerol + ATP = sn-glycerol 3-phosphate + ADP + H(+) [RHEA:21644]
